Syndig1
Organism: Rattus norvegicus (translated from human by orthology)
Identifier: Q58DZ9
Protein name: Synapse differentiation-inducing gene protein 1

Regulation collected from pathway and interaction resources:
A0A0G2JSI8 regulates transcription of Syndig1 [HTRIdb; PMID 20610535]
Binding partners, no direction known: A6J311 [HPRD, SPIKE; PMID 16169070]